Base excision repair - Sedimentisphaera cyanobacteriorum L21-RPul-D3
KEGG pathway pbu03410
Organism: Sedimentisphaera cyanobacteriorum L21-RPul-D3 (Prokaryotes > Bacteria > Planctomycetota > Sedimentisphaera)
The steps and any description are KEGG's general ones. This genome's genes are matched to them by orthology.
Class: Genetic Information Processing > Replication and repair

[Genes]
* pdg_1 (L21SP3_01024): UV-endonuclease [K10773; EC 3.2.2.-, 4.2.99.18]
* L21SP3_00707: uracil-DNA glycosylase, family 4 [K21929; EC 3.2.2.27]
* xthA (L21SP3_00702): Exodeoxyribonuclease III [K01142; EC 3.1.11.2]
* polA (L21SP3_01278): DNA polymerase I [K02335; EC 2.7.7.7]
* recJ (L21SP3_00767): Single-stranded-DNA-specific exonuclease RecJ [K07462; EC 3.1.-.-]
* ligA (L21SP3_01048): DNA ligase [K01972; EC 6.5.1.2]
